glucosinolate biosynthesis from trihomomethionine

Organism: Zea mays M37W
Source: MaizeGDB_E2P2_M37W E2P2 pathway table (computationally predicted pathway/genome database)

Identifier: PWYQT-4472
Pathway class: Glucosinolate Biosynthesis
Linked pathways: 7-(methylsulfanyl)-2-oxoheptanoate -> aliphatic glucosinolate biosynthesis, side chain elongation cycle
Evidence in the reference record: experimental
References: PMID 19483696, 20303821, 18799661

Summary (from the reference record of this pathway):
Glucosinolates are nitrogen and sulfur containing secondary metabolites found mainly in the order Capparales, which includes crop plants such as oilseed rape, and the model plant Arabidopsis of the Brassicaceae family. Glucosinolates play an important role in plant defense. They also give the typical sharp taste and odor to many members of the Brassicaceae family such as mustard. Glucosinolates are derived from amino acids including methionine, phenylalanine and tyrosine, or tryptophan and are grouped into aliphatic, aromatic, and indolic glucosinolates, respectively. Most of our knowledge on glucosinolate metabolism came from studies in Arabidopsis. Arabidopsis accumulates over 30 different glucosinolates, of which the majority are aliphatic glucosinolates derived from chain elongated methionine (range from homomethionine to hexahomomethionine) (compare aliphatic glucosinolate biosynthesis, side chain elongation cycle). The profile of these glucosinolates varies a lot among Arabidopsis ecotypes, a result of allelic variation of the genes involved in glucosinolate biosynthesis. The conversion of aldoxime to thiohydroximate in glucosinolate biosynthesis involves the incorporation of reduced sulfur. Cysteine was previously suggested to be the sulfur-donor. Recent evidence indicates, however, glutathione is more likely to be the sulfur-donating molecule [PMID 19483696].

Steps:
1. L-trihomomethionine + 2 dioxygen + 2 reduced [NADPH-hemoprotein reductase] => 3 H2O + CO2 + 2 oxidized [NADPH-hemoprotein reductase] + (E)-6-(methylthio)hexanaldoxime (EC 1.14.14; RXNQT-4310)
   no enzyme is linked to this step in the database
2. (E)-6-(methylthio)hexanaldoxime + dioxygen + a reduced [NADPH-hemoprotein reductase] => 1-aci-nitro-6-(methylsulfanyl)hexane + H2O + an oxidized [NADPH-hemoprotein reductase] (RXN-11416)
   no enzyme is linked to this step in the database
3. 1-aci-nitro-6-(methylsulfanyl)hexane + glutathione => (E)-1-(glutathion-S-yl)-N-hydroxy-ω-(methylsulfanyl)hexan-1-imine + H2O (RXN-11424; spontaneous)
4. (E)-1-(glutathion-S-yl)-N-hydroxy-ω-(methylsulfanyl)hexan-1-imine + H2O => (E)-1-(L-cysteinylglycin-S-yl)-N-hydroxy-ω-(methylsulfanyl)hexan-1-imine + L-glutamate (EC 3.4.19.16; RXN-11432)
   enzyme: glucosinolate gamma-glutamyl hydrolase, encoded by Zm00032ab055530, Zm00032ab063920, Zm00032ab102880, Zm00032ab213920, Zm00032ab224680, Zm00032ab241800
5. (E)-1-(L-cysteinylglycin-S-yl)-N-hydroxy-ω-(methylsulfanyl)hexan-1-imine + H2O => 6-(methylthio)hexyl-thiohydroximate + L-seryl-glycine (EC 4.4.1; RXN-11440)
   no enzyme is linked to this step in the database
6. UDP-α-D-glucose + 6-(methylthio)hexyl-thiohydroximate => H+ + 5-(methylthio)pentyldesulfoglucosinolate + UDP (EC 2.4.1.195; RXNQT-4325)
   no enzyme is linked to this step in the database
7. 5-(methylthio)pentyldesulfoglucosinolate + 3'-phosphoadenylyl-sulfate => adenosine 3',5'-bisphosphate + H+ + 5-(methylthio)pentyl-glucosinolate (EC 2.8.2; RXNQT-4330)
   enzyme: enzyme, encoded by Zm00032ab055330
8. 5-(methylthio)pentyl-glucosinolate + dioxygen + NADPH + H+ => 5-(methylsulfinyl)pentyl-glucosinolate + H2O + NADP+ (EC 1.14.13.237; RXNQT-4335)
   enzyme: aliphatic glucosinolate S-oxygenase, encoded by Zm00032ab023770, Zm00032ab311300
9. 5-(methylsulfinyl)pentyl-glucosinolate + dioxygen => 4-pentenylglucosinolate + methanesulfonate + H+ (EC 1.14.11; RXNQT-4344)
   no enzyme is linked to this step in the database

Genes (9): Zm00032ab055530, Zm00032ab063920, Zm00032ab102880, Zm00032ab213920, Zm00032ab224680, Zm00032ab241800, Zm00032ab055330, Zm00032ab023770, Zm00032ab311300
